Methylamine degradation in Pseudonocardia endophytica

Class: One-carbon metabolism. Proteins placed by automatic annotation (unreviewed entries).

Other members. Genes: EV378_2222 (A0A4R1HVR7), EV378_3076 (A0A4R1I3W9)
